NAD(+) biosynthesis in Burkholderia territorii

Class: Cofactor biosynthesis. Proteins placed by automatic annotation (unreviewed entries).

Sub-pathway: iminoaspartate from L-aspartate (dehydrogenase route)
Step 1 of 1: aspartate dehydrogenase (EC 1.4.1.21). Genes: nadX (WT27_12165, A0A106EAR5)
  L-aspartate + NADP(+) + H2O = oxaloacetate + NH4(+) + NADPH + H(+) [RHEA:11784]
  L-aspartate + NAD(+) + H2O = oxaloacetate + NH4(+) + NADH + H(+) [RHEA:11788]

Sub-pathway: iminoaspartate from L-aspartate (oxidase route)
Step 1 of 1: L-aspartate oxidase (EC 1.4.3.16). Genes: WT27_06370 (A0A105VFN3)
  L-aspartate + O2 = iminosuccinate + H2O2 [RHEA:25876]

Sub-pathway: nicotinate D-ribonucleotide from nicotinate
Step 1 of 1: nicotinate phosphoribosyltransferase (EC 6.3.4.21). Genes: pncB (WT27_18115, A0A104P446)
  5-phospho-alpha-D-ribose 1-diphosphate + nicotinate + ATP + H2O = nicotinate beta-D-ribonucleotide + ADP + phosphate + diphosphate [RHEA:36163]

Sub-pathway: quinolinate from L-kynurenine
Step 2 of 3: kynureninase (EC 3.7.1.3). Genes: kynU (WT27_24765, A0A105VYF4)
  3-hydroxy-L-kynurenine + H2O = 3-hydroxyanthranilate + L-alanine + H(+) [RHEA:25143]
  L-kynurenine + H2O = anthranilate + L-alanine + H(+) [RHEA:16813]

Sub-pathway: quinolinate from iminoaspartate
Step 1 of 1: quinolinate synthase (EC 2.5.1.72). Genes: nadA (WT27_06380, A0A104CBL2)
  iminosuccinate + dihydroxyacetone phosphate = quinolinate + phosphate + 2 H2O + H(+) [RHEA:25888]

Sub-pathway: nicotinate D-ribonucleotide from quinolinate
Step 1 of 1: nicotinate-nucleotide diphosphorylase (carboxylating) (EC 2.4.2.19). Genes: WT27_06375 (A0A125BTC8)
  nicotinate beta-D-ribonucleotide + CO2 + diphosphate = quinolinate + 5-phospho-alpha-D-ribose 1-diphosphate + 2 H(+) [RHEA:12733]

Sub-pathway: deamido-NAD(+) from nicotinate D-ribonucleotide
Step 1 of 1: nicotinate-nucleotide adenylyltransferase (EC 2.7.7.18). Genes: WT27_22030 (A0A105W2W2)
  nicotinate beta-D-ribonucleotide + ATP + H(+) = deamido-NAD(+) + diphosphate [RHEA:22860]

Sub-pathway: NAD(+) from deamido-NAD(+) (L-Gln route)
Step 1 of 1: NAD(+) synthase (glutamine-hydrolyzing) (EC 6.3.5.1). Genes: nadE (WT27_05905, A0A125BTD9)
  deamido-NAD(+) + L-glutamine + ATP + H2O = L-glutamate + AMP + diphosphate + NAD(+) + H(+) [RHEA:24384]

Sub-pathway: NAD(+) from deamido-NAD(+) (ammonia route)
Step 1 of 1: NAD(+) synthase (EC 6.3.1.5). Genes: nadE (WT27_25850, A0A104DJL1)
  deamido-NAD(+) + NH4(+) + ATP = AMP + diphosphate + NAD(+) + H(+) [RHEA:21188]
